MapMan bin: Protein biosynthesis
Species: Cucumis sativus L.
Database: MapMan bin assignment (PLAZA 5.0)
Identifier: 17
Child terms with annotated genes: Protein biosynthesis > ribosome biogenesis (303); Protein biosynthesis > aminoacyl-tRNA synthetase activities (49); Protein biosynthesis > mRNA quality control (28); Protein biosynthesis > translation initiation (53); Protein biosynthesis > translation elongation (27); Protein biosynthesis > translation termination (2); Protein biosynthesis > organelle machinery (124)

Protein biosynthesis > ribosome biogenesis (303):
CsaV3_1G000010, CsaV3_1G000640, CsaV3_1G000680, CsaV3_1G002290, CsaV3_1G002460, CsaV3_1G003660, CsaV3_1G003930, CsaV3_1G004120, CsaV3_1G004430, CsaV3_1G005920, CsaV3_1G006670, CsaV3_1G008090, CsaV3_1G008800, CsaV3_1G009480, CsaV3_1G009550, CsaV3_1G014060, CsaV3_1G014820, CsaV3_1G015150, CsaV3_1G015690, CsaV3_1G025580, CsaV3_1G029590, CsaV3_1G031770, CsaV3_1G032610, CsaV3_1G032670, CsaV3_1G032790,
CsaV3_1G033190, CsaV3_1G033650, CsaV3_1G036120, CsaV3_1G037130, CsaV3_1G038440, CsaV3_1G038670, CsaV3_1G038800, CsaV3_1G038920, CsaV3_1G039130, CsaV3_1G039500, CsaV3_1G040010, CsaV3_1G040080, CsaV3_1G042100, CsaV3_1G042300, CsaV3_1G042940, CsaV3_1G045270, CsaV3_1G045700, CsaV3_2G001240, CsaV3_2G001590, CsaV3_2G001620, CsaV3_2G001630, CsaV3_2G002790, CsaV3_2G004340, CsaV3_2G004440, CsaV3_2G006750,
CsaV3_2G008440, CsaV3_2G008580, CsaV3_2G008990, CsaV3_2G009090, CsaV3_2G009570, CsaV3_2G010500, CsaV3_2G011060, CsaV3_2G011490, CsaV3_2G012470, CsaV3_2G012650, CsaV3_2G013050, CsaV3_2G013510, CsaV3_2G015470, CsaV3_2G016400, CsaV3_2G016760, CsaV3_2G018120, CsaV3_2G019510, CsaV3_2G019580, CsaV3_2G019790, CsaV3_2G024750, CsaV3_2G025380, CsaV3_2G029810, CsaV3_2G030730, CsaV3_2G032240, CsaV3_2G032350,
CsaV3_2G032810, CsaV3_2G032850, CsaV3_2G033010, CsaV3_2G034180, CsaV3_2G036510, CsaV3_3G001200, CsaV3_3G003150, CsaV3_3G003300, CsaV3_3G003950, CsaV3_3G006620, CsaV3_3G006670, CsaV3_3G006680, CsaV3_3G007330, CsaV3_3G007620, CsaV3_3G009300, CsaV3_3G010250, CsaV3_3G010610, CsaV3_3G011000, CsaV3_3G011980, CsaV3_3G012060, CsaV3_3G012600, CsaV3_3G012980, CsaV3_3G014610, CsaV3_3G016300, CsaV3_3G017240,
CsaV3_3G017360, CsaV3_3G017840, CsaV3_3G018380, CsaV3_3G018990, CsaV3_3G019010, CsaV3_3G019340, CsaV3_3G022140, CsaV3_3G022680, CsaV3_3G026840, CsaV3_3G028280, CsaV3_3G030670, CsaV3_3G030910, CsaV3_3G031360, CsaV3_3G031420, CsaV3_3G031990, CsaV3_3G032360, CsaV3_3G033580, CsaV3_3G035460, CsaV3_3G035560, CsaV3_3G035650, CsaV3_3G035780, CsaV3_3G036840, CsaV3_3G036890, CsaV3_3G037450, CsaV3_3G037470,
CsaV3_3G037670, CsaV3_3G038560, CsaV3_3G039450, CsaV3_3G039740, CsaV3_3G039920, CsaV3_3G040290, CsaV3_3G044020, CsaV3_3G045120, CsaV3_3G047000, CsaV3_3G049630, CsaV3_3G049880, CsaV3_4G000420, CsaV3_4G000800, CsaV3_4G001000, CsaV3_4G001370, CsaV3_4G004050, CsaV3_4G004170, CsaV3_4G004440, CsaV3_4G005150, CsaV3_4G006060, CsaV3_4G007410, CsaV3_4G007420, CsaV3_4G007890, CsaV3_4G008220, CsaV3_4G008470,
CsaV3_4G009970, CsaV3_4G010040, CsaV3_4G010580, CsaV3_4G011770, CsaV3_4G011790, CsaV3_4G011930, CsaV3_4G013280, CsaV3_4G022130, CsaV3_4G024340, CsaV3_4G029930, CsaV3_4G030600, CsaV3_4G030970, CsaV3_4G031200, CsaV3_4G031420, CsaV3_4G031960, CsaV3_4G031980, CsaV3_4G032310, CsaV3_4G034460, CsaV3_4G034910, CsaV3_4G035140, CsaV3_4G036790, CsaV3_5G000200, CsaV3_5G000960, CsaV3_5G001000, CsaV3_5G002390,
CsaV3_5G002500, CsaV3_5G002950, CsaV3_5G003770, CsaV3_5G004330, CsaV3_5G004670, CsaV3_5G005100, CsaV3_5G005400, CsaV3_5G005450, CsaV3_5G005520, CsaV3_5G005530, CsaV3_5G005970, CsaV3_5G006630, CsaV3_5G006850, CsaV3_5G008380, CsaV3_5G008790, CsaV3_5G008980, CsaV3_5G010420, CsaV3_5G010450, CsaV3_5G010730, CsaV3_5G010880, CsaV3_5G012820, CsaV3_5G013080, CsaV3_5G013180, CsaV3_5G020630, CsaV3_5G023800,
CsaV3_5G024730, CsaV3_5G025010, CsaV3_5G025420, CsaV3_5G025990, CsaV3_5G026180, CsaV3_5G026230, CsaV3_5G029770, CsaV3_5G030080, CsaV3_5G030340, CsaV3_5G031180, CsaV3_5G031430, CsaV3_5G032570, CsaV3_5G035580, CsaV3_5G036920, CsaV3_5G036970, CsaV3_5G037440, CsaV3_5G037470, CsaV3_5G038460, CsaV3_5G039260, CsaV3_5G039540, CsaV3_5G039580, CsaV3_5G039990, CsaV3_6G002260, CsaV3_6G002550, CsaV3_6G002760,
CsaV3_6G003760, CsaV3_6G004080, CsaV3_6G004250, CsaV3_6G004350, CsaV3_6G004530, CsaV3_6G006230, CsaV3_6G006830, CsaV3_6G007430, CsaV3_6G007700, CsaV3_6G008550, CsaV3_6G013520, CsaV3_6G014880, CsaV3_6G014960, CsaV3_6G017200, CsaV3_6G021530, CsaV3_6G021640, CsaV3_6G022450, CsaV3_6G022660, CsaV3_6G032270, CsaV3_6G032340, CsaV3_6G033830, CsaV3_6G034270, CsaV3_6G035600, CsaV3_6G036680, CsaV3_6G038870,
CsaV3_6G039570, CsaV3_6G039970, CsaV3_6G040110, CsaV3_6G040520, CsaV3_6G040530, CsaV3_6G041100, CsaV3_6G044130, CsaV3_6G046130, CsaV3_6G046750, CsaV3_6G046990, CsaV3_6G048920, CsaV3_6G051000, CsaV3_6G051400, CsaV3_6G051660, CsaV3_7G000160, CsaV3_7G001920, CsaV3_7G001960, CsaV3_7G003080, CsaV3_7G005620, CsaV3_7G007910, CsaV3_7G008490, CsaV3_7G011550, CsaV3_7G016210, CsaV3_7G021070, CsaV3_7G021670,
CsaV3_7G021820, CsaV3_7G022360, CsaV3_7G022820, CsaV3_7G024050, CsaV3_7G024080, CsaV3_7G024290, CsaV3_7G024510, CsaV3_7G025330, CsaV3_7G026020, CsaV3_7G027900, CsaV3_7G028170, CsaV3_7G028370, CsaV3_7G029180, CsaV3_7G029290, CsaV3_7G029310, CsaV3_7G029400, CsaV3_7G030620, CsaV3_7G031330, CsaV3_7G031930, CsaV3_7G033310, CsaV3_7G033770, CsaV3_7G033920, CsaV3_7G034120, CsaV3_7G034530, CsaV3_7G034610,
CsaV3_UNG013130, CsaV3_UNG050350, CsaV3_UNG232200

Protein biosynthesis > aminoacyl-tRNA synthetase activities (49):
- CsaV3_2G011140
- CsaV3_2G012380
- CsaV3_1G039910
- CsaV3_3G002710
- CsaV3_3G018830
- CsaV3_5G014480
- CsaV3_1G003150
- CsaV3_2G012390
- CsaV3_3G046850
- CsaV3_3G014640
- CsaV3_6G052840
- CsaV3_5G005900
- CsaV3_4G004390
- CsaV3_2G016280
- CsaV3_UNG110800
- CsaV3_4G003400
- CsaV3_3G047640
- CsaV3_6G037950
- CsaV3_5G002780
- CsaV3_UNG103770
- CsaV3_6G048760
- CsaV3_3G048470
- CsaV3_1G038230
- CsaV3_3G048400
- CsaV3_2G033230
- CsaV3_4G017540
- CsaV3_1G012830
- CsaV3_7G002150
- CsaV3_2G014770
- CsaV3_7G002750
- CsaV3_3G002020
- CsaV3_1G039630
- CsaV3_3G031480
- CsaV3_3G020830
- CsaV3_4G003190
- CsaV3_5G011010
- CsaV3_5G018610
- CsaV3_5G026430
- CsaV3_5G021830
- CsaV3_7G026620
- CsaV3_4G000020
- CsaV3_5G013970
- CsaV3_6G008710
- CsaV3_2G008510
- CsaV3_6G039980
- CsaV3_3G046200
- CsaV3_2G009270
- CsaV3_5G015730
- CsaV3_6G012710

Protein biosynthesis > mRNA quality control (28):
CsaV3_1G007000, CsaV3_1G034540, CsaV3_1G036730, CsaV3_1G043070, CsaV3_1G043450, CsaV3_2G010350, CsaV3_2G014290, CsaV3_3G002080, CsaV3_3G007140, CsaV3_3G007250, CsaV3_3G009540, CsaV3_3G015700, CsaV3_3G018690, CsaV3_3G031460, CsaV3_3G046990, CsaV3_4G004840, CsaV3_4G024700, CsaV3_4G031880, CsaV3_5G024750, CsaV3_5G026020, CsaV3_5G040380, CsaV3_6G000020, CsaV3_6G007620, CsaV3_6G014380, CsaV3_7G007080,
CsaV3_7G033030, CsaV3_UNG186460, CsaV3_UNG186470

Protein biosynthesis > translation initiation (53):
- CsaV3_1G003550
- CsaV3_1G003560
- CsaV3_1G005090
- CsaV3_1G014460
- CsaV3_1G023010
- CsaV3_1G029120
- CsaV3_1G032830
- CsaV3_1G037230
- CsaV3_1G037240
- CsaV3_1G037250
- CsaV3_1G041410
- CsaV3_1G041930
- CsaV3_2G004470
- CsaV3_2G010070
- CsaV3_2G010490
- CsaV3_2G010940
- CsaV3_2G012490
- CsaV3_2G015740
- CsaV3_2G024990
- CsaV3_3G005110
- CsaV3_3G010520
- CsaV3_3G018370
- CsaV3_3G019240
- CsaV3_3G020490
- CsaV3_3G036430
- CsaV3_3G041110
- CsaV3_3G043200
- CsaV3_3G043700
- CsaV3_3G048680
- CsaV3_4G002810
- CsaV3_4G003350
- CsaV3_4G027730
- CsaV3_4G036460
- CsaV3_5G001980
- CsaV3_5G012490
- CsaV3_5G024250
- CsaV3_5G024790
- CsaV3_5G038560
- CsaV3_6G001680
- CsaV3_6G003940
- CsaV3_6G004880
- CsaV3_6G052600
- CsaV3_7G000840
- CsaV3_7G003030
- CsaV3_7G003720
- CsaV3_7G008460
- CsaV3_7G021200
- CsaV3_7G021830
- CsaV3_7G022370
- CsaV3_7G024030
- CsaV3_7G025160
- CsaV3_7G033970
- CsaV3_7G034670

Protein biosynthesis > translation elongation (27):
- CsaV3_4G002830
- CsaV3_4G036580
- CsaV3_1G009580
- CsaV3_6G015730
- CsaV3_2G032480
- CsaV3_5G033100
- CsaV3_2G029420
- CsaV3_7G026990
- CsaV3_2G009810
- CsaV3_3G006530
- CsaV3_1G001440
- CsaV3_6G021670
- CsaV3_3G006520
- CsaV3_3G038120
- CsaV3_5G025920
- CsaV3_5G025900
- CsaV3_5G025930
- CsaV3_1G028950
- CsaV3_6G013750
- CsaV3_2G028050
- CsaV3_6G038610
- CsaV3_2G011610
- CsaV3_6G002420
- CsaV3_2G014260
- CsaV3_6G015750
- CsaV3_7G006110
- CsaV3_5G024780

Protein biosynthesis > translation termination (2):
- CsaV3_UNG237510
- CsaV3_4G014960

Protein biosynthesis > organelle machinery (124):
- CsaV3_1G001110
- CsaV3_1G001710
- CsaV3_1G003420
- CsaV3_1G009300
- CsaV3_1G010160
- CsaV3_1G010890
- CsaV3_1G013140
- CsaV3_1G014020
- CsaV3_1G014590
- CsaV3_1G021840
- CsaV3_1G029200
- CsaV3_1G030220
- CsaV3_1G030480
- CsaV3_1G037420
- CsaV3_1G038310
- CsaV3_1G040590
- CsaV3_1G041690
- CsaV3_1G044280
- CsaV3_2G005370
- CsaV3_2G007620
- CsaV3_2G008470
- CsaV3_2G013570
- CsaV3_2G015360
- CsaV3_2G016200
- CsaV3_2G018130
- CsaV3_2G019690
- CsaV3_2G024360
- CsaV3_2G026730
- CsaV3_2G026750
- CsaV3_2G032570
- CsaV3_2G032930
- CsaV3_2G033220
- CsaV3_2G034130
- CsaV3_2G034620
- CsaV3_2G035950
- CsaV3_3G001030
- CsaV3_3G002360
- CsaV3_3G004770
- CsaV3_3G008690
- CsaV3_3G011880
- CsaV3_3G015350
- CsaV3_3G015540
- CsaV3_3G015690
- CsaV3_3G017690
- CsaV3_3G017730
- CsaV3_3G019510
- CsaV3_3G019750
- CsaV3_3G020570
- CsaV3_3G027140
- CsaV3_3G028630
- CsaV3_3G031960
- CsaV3_3G032940
- CsaV3_3G033100
- CsaV3_3G042070
- CsaV3_3G042510
- CsaV3_3G042570
- CsaV3_3G044840
- CsaV3_3G045380
- CsaV3_4G001440
- CsaV3_4G001790
- CsaV3_4G002060
- CsaV3_4G006340
- CsaV3_4G008860
- CsaV3_4G008900
- CsaV3_4G009410
- CsaV3_4G009740
- CsaV3_4G011840
- CsaV3_4G023230
- CsaV3_4G026180
- CsaV3_4G029150
- CsaV3_4G029790
- CsaV3_4G032830
- CsaV3_4G033460
- CsaV3_4G033730
- CsaV3_4G037980
- CsaV3_5G001160
- CsaV3_5G001490
- CsaV3_5G001930
- CsaV3_5G003900
- CsaV3_5G006380
- CsaV3_5G020040
- CsaV3_5G020360
- CsaV3_5G023320
- CsaV3_5G023340
- CsaV3_5G024070
- CsaV3_5G027610
- CsaV3_5G029740
- CsaV3_5G034380
- CsaV3_6G001120
- CsaV3_6G006340
- CsaV3_6G008600
- CsaV3_6G013470
- CsaV3_6G016190
- CsaV3_6G016380
- CsaV3_6G031500
- CsaV3_6G032280
- CsaV3_6G036870
- CsaV3_6G037240
- CsaV3_6G041770
- CsaV3_6G042550
- CsaV3_6G044160
- CsaV3_6G046250
- CsaV3_6G046720
- CsaV3_6G048740
- CsaV3_6G050190
- CsaV3_6G050830
- CsaV3_6G051890
- CsaV3_7G003660
- CsaV3_7G018640
- CsaV3_7G023770
- CsaV3_7G024610
- CsaV3_7G028550
- CsaV3_7G028880
- CsaV3_7G030740
- CsaV3_7G031350
- CsaV3_7G033420
- CsaV3_UNG207820
- CsaV3_UNG208190
- CsaV3_UNG208600
- CsaV3_UNG208660
- CsaV3_UNG208960
- CsaV3_UNG209010
- CsaV3_UNG209180
- CsaV3_UNG209710
